Organism: Derxia gummosa DSM 723. Proteins placed by automatic annotation (unreviewed entries).

Sub-pathway: 7,8-diaminononanoate from 8-amino-7-oxononanoate (SAM route)
Step 1 of 1: adenosylmethionine--8-amino-7-oxononanoate transaminase (EC 2.6.1.62). Genes: bioA (A0A8B6X0G6)
  (8S)-8-amino-7-oxononanoate + S-adenosyl-L-methionine = S-adenosyl-4-methylsulfanyl-2-oxobutanoate + (7R,8S)-7,8-diammoniononanoate [RHEA:16861]

Sub-pathway: biotin from 7,8-diaminononanoate
Step 1 of 2: dethiobiotin synthase (EC 6.3.3.3). Genes: bioD (A0A8B6X0K2)
  (7R,8S)-7,8-diammoniononanoate + CO2 + ATP = (4R,5S)-dethiobiotin + ADP + phosphate + 3 H(+) [RHEA:15805]
  (7R,8S)-8-amino-7-(carboxyamino)nonanoate + ATP = (4R,5S)-dethiobiotin + ADP + phosphate + H(+) [RHEA:63684]
Step 2 of 2: biotin synthase (EC 2.8.1.6). Genes: bioB (A0A8B6X8X6)
  (4R,5S)-dethiobiotin + (sulfur carrier)-SH + 2 reduced [2Fe-2S]-[ferredoxin] + 2 S-adenosyl-L-methionine = (sulfur carrier)-H + biotin + 2 5'-deoxyadenosine + 2 L-methionine + 2 oxidized [2Fe-2S]-[ferredoxin] [RHEA:22060]

Not placed at a step:
Member: malonyl-[acyl-carrier protein] O-methyltransferase (EC 2.1.1.197). Genes: bioC (A0A8B6X9Y1)
  malonyl-[ACP] + S-adenosyl-L-methionine = malonyl-[ACP] methyl ester + S-adenosyl-L-homocysteine [RHEA:17105]

Pathway: biotin biosynthesis (cofactor biosynthesis) in Derxia gummosa DSM 723.
